A KEGG organism pathway
Organism: Vibrio vulnificus 93U204 (Prokaryotes > Bacteria > other Gammaproteobacteria > Vibrio)
The steps and any description are KEGG's general ones. This genome's genes are matched to them by orthology.

## Reaction sequence 1
1) L-Glutamate => L-Glutamyl-tRNA(Glu). tRNA(Glu) + L-Glutamate + ATP <=> L-Glutamyl-tRNA(Glu) + Diphosphate + AMP (R05578, EC 6.1.1.17). Catalysed by glutamyl-tRNA synthetase: gltX (VV93_v1c08780).
2) L-Glutamyl-tRNA(Glu) => (S)-4-Amino-5-oxopentanoate. L-Glutamyl-tRNA(Glu) + NADPH + H+ <=> (S)-4-Amino-5-oxopentanoate + tRNA(Glu) + NADP+ (R04109, EC 1.2.1.70). Catalysed by glutamyl-tRNA reductase: hemA (VV93_v1c08610).
3) (S)-4-Amino-5-oxopentanoate => 5-Aminolevulinate. 5-Aminolevulinate <=> (S)-4-Amino-5-oxopentanoate (R02272, EC 5.4.3.8). Catalysed by glutamate-1-semialdehyde 2,1-aminomutase: VV93_v1c24430.
4) 5-Aminolevulinate => Porphobilinogen. 2 5-Aminolevulinate <=> Porphobilinogen + 2 H2O (R00036, EC 4.2.1.24). Catalysed by porphobilinogen synthase: VV93_v1c01720.
5) Porphobilinogen => Hydroxymethylbilane. 4 Porphobilinogen + H2O <=> Hydroxymethylbilane + 4 Ammonia (R00084, EC 2.5.1.61). Catalysed by hydroxymethylbilane synthase: hemC (VV93_v1c00730).
6) Hydroxymethylbilane => Uroporphyrinogen III. Hydroxymethylbilane <=> Uroporphyrinogen III + H2O (R03165, EC 4.2.1.75). Catalysed by uroporphyrinogen-III synthase: hemD (VV93_v1c00720).
7) Uroporphyrinogen III => Coproporphyrinogen III. Uroporphyrinogen III <=> Coproporphyrinogen III + 4 CO2 (R03197, EC 4.1.1.37). Catalysed by uroporphyrinogen decarboxylase: hemE (VV93_v1c28700).
8) Coproporphyrinogen III => Protoporphyrinogen IX. Coproporphyrinogen III + Oxygen <=> Protoporphyrinogen IX + 2 CO2 + 2 H2O (R03220, EC 1.3.3.3). Catalysed by coproporphyrinogen III oxidase: VV93_v1c29390. Alternatively: Coproporphyrinogen III + 2 S-Adenosyl-L-methionine <=> Protoporphyrinogen IX + 2 CO2 + 2 L-Methionine + 2 5'-Deoxyadenosine (R06895, EC 1.3.98.3). Catalysed by oxygen-independent coproporphyrinogen III oxidase: VV93_v1c01790.
9) Protoporphyrinogen IX => Protoporphyrin. Protoporphyrinogen IX + 3 Quinone <=> Protoporphyrin + 3 Hydroquinone (R09489, EC 1.3.5.3). Catalysed by menaquinone-dependent protoporphyrinogen oxidase: hemG (VV93_v1c00210).
10) Protoporphyrin => Heme. Protoporphyrin + Fe2+ <=> Heme + 2 H+ (R00310, EC 4.98.1.1). Catalysed by protoporphyrin/coproporphyrin ferrochelatase: hemH (VV93_v1c09270).

## Reaction sequence 2
1) Cob(II)yrinate a,c diamide => Adenosyl cobyrinate a,c diamide. 2 ATP + 2 Cob(II)yrinate a,c diamide + [Reduced NADPH---hemoprotein reductase] <=> 2 Triphosphate + 2 Adenosyl cobyrinate a,c diamide + [Oxidized NADPH---hemoprotein reductase] (R12184, EC 2.5.1.17). Catalysed by cob(I)alamin adenosyltransferase: VV93_v1c11810.
2) Adenosyl cobyrinate a,c diamide => Adenosyl cobyrinate hexaamide. Adenosyl cobyrinate a,c diamide + 4 L-Glutamine + 4 ATP + 4 H2O <=> Adenosyl cobyrinate hexaamide + 4 L-Glutamate + 4 Orthophosphate + 4 ADP (R05225, EC 6.3.5.10). Catalysed by adenosylcobyric acid synthase: VV93_v1c38310.
3) Adenosyl cobyrinate hexaamide => Adenosyl cobinamide. ATP + Adenosyl cobyrinate hexaamide + (R)-1-Aminopropan-2-ol <=> ADP + Orthophosphate + Adenosyl cobinamide (R07302, EC 6.3.1.10). Catalysed by adenosylcobinamide-phosphate synthase: VV93_v1c05740.
4) Adenosyl cobinamide => Adenosyl cobinamide phosphate. Adenosyl cobinamide + ATP <=> Adenosyl cobinamide phosphate + ADP (R05221, EC 2.7.1.156). Catalysed by adenosylcobinamide kinase / adenosylcobinamide-phosphate guanylyltransferase: cobU (VV93_v1c13860). Alternatively: Adenosyl cobinamide + GTP <=> Adenosyl cobinamide phosphate + GDP (R06558, EC 2.7.1.156). Catalysed by adenosylcobinamide kinase / adenosylcobinamide-phosphate guanylyltransferase: cobU.
* Alternative to steps 3-4: Adenosyl cobyrinate hexaamide => Adenosyl cobinamide phosphate. Adenosyl cobyrinate hexaamide + D-1-Aminopropan-2-ol O-phosphate + ATP <=> Adenosyl cobinamide phosphate + ADP + Orthophosphate (R06529, EC 6.3.1.10). Catalysed by adenosylcobinamide-phosphate synthase: VV93_v1c05740.
5) Adenosyl cobinamide phosphate => Adenosine-GDP-cobinamide. Adenosyl cobinamide phosphate + GTP <=> Adenosine-GDP-cobinamide + Diphosphate (R05222, EC 2.7.7.62). Catalysed by adenosylcobinamide kinase / adenosylcobinamide-phosphate guanylyltransferase: cobU.
6) New starting compound: Dimethylbenzimidazole => N1-(5-Phospho-alpha-D-ribosyl)-5,6-dimethylbenzimidazole. Nicotinate D-ribonucleotide + Dimethylbenzimidazole <=> Nicotinate + N1-(5-Phospho-alpha-D-ribosyl)-5,6-dimethylbenzimidazole + H+ (R04148, EC 2.4.2.21). Catalysed by nicotinate-nucleotide--dimethylbenzimidazole phosphoribosyltransferase: cobT (VV93_v1c13840).
7) N1-(5-Phospho-alpha-D-ribosyl)-5,6-dimethylbenzimidazole => alpha-Ribazole. N1-(5-Phospho-alpha-D-ribosyl)-5,6-dimethylbenzimidazole + H2O <=> alpha-Ribazole + Orthophosphate (R04594, EC 3.1.3.73). Catalysed by alpha-ribazole phosphatase: VV93_v1c13870.
8) Adenosine-GDP-cobinamide + alpha-Ribazole => Cobamide coenzyme. Cobamide coenzyme + GMP <=> Adenosine-GDP-cobinamide + alpha-Ribazole (R05223, EC 2.7.8.26). Catalysed by adenosylcobinamide-GDP ribazoletransferase: cobS (VV93_v1c13850).

## Reaction sequence 3 (genes listed for only part of it)
1) L-Glutamyl-tRNA(Glu) => (S)-4-Amino-5-oxopentanoate. Reaction R04109 (hemA), as in step 2 of reaction sequence 1.
2) (S)-4-Amino-5-oxopentanoate => 5-Aminolevulinate. Reaction R02272 (VV93_v1c24430), as in step 3 of reaction sequence 1.
3) 5-Aminolevulinate => Porphobilinogen. Reaction R00036 (VV93_v1c01720), as in step 4 of reaction sequence 1.
4) Porphobilinogen => Hydroxymethylbilane. Reaction R00084 (hemC), as in step 5 of reaction sequence 1.
5) Hydroxymethylbilane => Uroporphyrinogen III. Reaction R03165 (hemD), as in step 6 of reaction sequence 1.
6) Uroporphyrinogen III => Precorrin 2. 2 S-Adenosyl-L-methionine + Uroporphyrinogen III <=> 2 S-Adenosyl-L-homocysteine + Precorrin 2 (R03194, EC 2.1.1.107). Catalysed by uroporphyrin-III C-methyltransferase: VV93_v1c03800, VV93_v1c38660, VV93_v1c38940; uroporphyrin-III C-methyltransferase: hemX (VV93_v1c00710).
7) Precorrin 2 => Sirohydrochlorin. Precorrin 2 + NAD+ <=> Sirohydrochlorin + NADH + H+ (R03947, EC 1.3.1.76). Catalysed by precorrin-2 dehydrogenase: VV93_v1c14630.
8) Sirohydrochlorin => Siroheme. Reaction R02864. No gene is listed for this step.

## Further reactions
* Coproporphyrin III => Fe-coproporphyrin III. Fe-coproporphyrin III + 2 H+ <=> Coproporphyrin III + Fe2+ (R11329, EC 4.99.1.9). Catalysed by protoporphyrin/coproporphyrin ferrochelatase: hemH.
* Cob(I)yrinate a,c diamide => Adenosyl cobyrinate a,c diamide. Cob(I)yrinate a,c diamide + ATP <=> Adenosyl cobyrinate a,c diamide + Triphosphate (R05220, EC 2.5.1.17). Catalysed by cob(I)alamin adenosyltransferase: VV93_v1c11810.
* Uroporphyrinogen I => Coproporphyrinogen I. Uroporphyrinogen I <=> Coproporphyrinogen I + 4 CO2 (R04972, EC 4.1.1.37). Catalysed by uroporphyrinogen decarboxylase: hemE.
* Fe2+ => Fe3+. Oxygen + 4 Fe2+ + 4 H+ <=> 4 Fe3+ + 2 H2O (R00078, EC 1.16.3.1). Catalysed by bacterioferritin: VV93_v1c27550.
* Heme => Heme O. Heme + H2O + trans,trans-Farnesyl diphosphate <=> Heme O + Diphosphate (R07411, EC 2.5.1.141). Catalysed by heme o synthase: VV93_v1c40470.
* Heme O => Heme A. Heme O + H2O + 2 Acceptor <=> Heme A + 2 Reduced acceptor (R07412, EC 1.17.99.9). Catalysed by heme a synthase: VV93_v1c40480.
* Heme => Biliverdin-IX-delta + Fe2+. Heme + 3 Reduced acceptor + 3 Oxygen <=> Biliverdin-IX-delta + CO + Fe2+ + 3 Acceptor + 3 H2O (R11816, EC 1.14.99.58). Catalysed by heme oxygenase (biliverdin-IX-beta and delta-forming): VV93_v1c34130.
* Heme => Biliverdin-IX-beta + Fe2+. Heme + 3 Reduced acceptor + 3 Oxygen <=> Biliverdin-IX-beta + CO + Fe2+ + 3 Acceptor + 3 H2O (R11817, EC 1.14.99.58). Catalysed by heme oxygenase (biliverdin-IX-beta and delta-forming): VV93_v1c34130.
* Cob(I)alamin => Cobamide coenzyme. ATP + Cob(I)alamin <=> Triphosphate + Cobamide coenzyme (R01492, EC 2.5.1.17). Catalysed by cob(I)alamin adenosyltransferase: VV93_v1c11810.
* Cobinamide => Adenosyl cobinamide. ATP + Cobinamide <=> Triphosphate + Adenosyl cobinamide (R07268, EC 2.5.1.17). Catalysed by cob(I)alamin adenosyltransferase: VV93_v1c11810.

## Compounds on the reference map, across all species
L-Glutamate; Heme; Glycine; L-Threonine; Cobamide coenzyme; 5-Aminolevulinate; Bilirubin; Biliverdin; Cytochrome c; Cob(II)alamin; Siroheme; Cob(I)alamin; Porphobilinogen; Aquacob(III)alamin; Hydroxymethylbilane; Uroporphyrinogen III; Protoporphyrinogen IX; Hemoglobin; Chlorophyllide; Protoporphyrin; Precorrin 2; Uroporphyrin III; 4,5-Dioxopentanoate; Cyanocobalamin; Protochlorophyllide; L-Glutamyl-tRNA(Glu); Transferrin[Fe(II)]2; Dimethylbenzimidazole; Transferrin[Fe(III)]2; (R)-1-Aminopropan-2-ol; Coproporphyrinogen III; Aminoimidazole ribotide; Magnesium protoporphyrin; (S)-4-Amino-5-oxopentanoate; D-1-Aminopropan-2-ol O-phosphate; Magnesium protoporphyrin monomethyl ester; N1-(5-Phospho-alpha-D-ribosyl)-5,6-dimethylbenzimidazole; Chlorophyll a; Chlorophyll b; Uroporphyrinogen I; Uroporphyrin I; Coproporphyrinogen I; Coproporphyrin I; Coproporphyrin III; Precorrin 3A; Cobyrinate; Cobinamide; alpha-Ribazole; Coenzyme F430; Sirohydrochlorin; Apoferritin; Apotransferrin; Oxyhemoglobin; Myoglobin; Cytochrome a; Catalase; Peroxidase; (3Z)-Phycocyanobilin; Bilirubin beta-diglucuronide; L-Urobilinogen; I-Urobilinogen; D-Urobilinogen; L-Urobilin; Urobilin; D-Urobilin; Pheophytin a; Bacteriopheophytin; (3Z)-Phycoerythrobilin; (3Z)-Phytochromobilin; Precorrin 6Y; Precorrin 6X; Hydrogenobyrinate; Precorrin 3B; Precorrin 4; Precorrin 8X; Precorrin 5; Hydrogenobyrinate a,c diamide; Cob(II)yrinate a,c diamide; Cob(I)yrinate a,c diamide; Adenosyl cobyrinate a,c diamide; Adenosyl cobyrinate hexaamide; Adenosyl cobinamide; Adenosyl cobinamide phosphate; Adenosine-GDP-cobinamide; Bacteriochlorophyll a; Bacteriochlorophyll b; Cobalt-sirohydrochlorin; Cobalt-precorrin 4; Cobalt-precorrin 6; Cobalt-dihydro-precorrin 6; Cobalt-precorrin 8; 15,16-Dihydrobiliverdin; 13(1)-Hydroxy-magnesium-protoporphyrin IX 13-monomethyl ester; 13(1)-Oxo-magnesium-protoporphyrin IX 13-monomethyl ester; Divinylprotochlorophyllide; Divinyl chlorophyllide a; Divinylchlorophyll a; Zn-Bacteriochlorophyll a; L-Threonine O-3-phosphate; Fe2+; Fe3+; Heme A; Heme O; Cobalt-precorrin 5A; Cobalt-precorrin 5B; Cobalt-precorrin 7; 7(1)-Hydroxychlorophyllide a; Chlorophyllide b; Cobalt-factor III; Pheophorbide a; Red chlorophyll catabolite; Pyropheophorbide a; Primary fluorescent chlorophyll catabolite; 7(1)-Hydroxychlorophyll a; 3-Vinylbacteriochlorophyllide a; 3-Hydroxyethylbacteriochlorophyllide a; 3-Hydroxyethylchlorophyllide a; Bacteriochlorophyllide a; Bacteriochlorophyllide b; 8-Ethyl-12-methyl-3-vinylbacteriochlorophyllide d; Bacteriochlorophyllide d; Bacteriochlorophyllide c; Bacteriochlorophyll d; Bacteriochlorophyll c; Ferritin; 5-Oxo-delta-bilirubin; Geranylgeranyl bacteriochlorophyllide a; Fe-coproporphyrin III; 8,12-Diethyl-3-vinylbacteriochlorophyllide d; 12-Ethyl-8-propyl-3-vinylbacteriochlorophyllide d; 12-Ethyl-8-isobutyl-3-vinylbacteriochlorophyllide d; 8-Ethyl-12-methylbacteriochlorophyllide d; 8,12-Diethylbacteriochlorophyllide d; 12-Ethyl-8-propylbacteriochlorophyllide d; 12-Ethyl-8-isobutylbacteriochlorophyllide d; Geranylgeranyl bacteriochlorophyllide b; Nickel-sirohydrochlorin; Nickel-sirohydrochlorin a,c-diamide; 15,17(3)-Seco-F430-17(3)-acid; Bacteriochlorophyllide e; Biliverdin-IX-delta; Biliverdin-IX-beta; 5-Hydroxybenzimidazole; 12,18-Didecarboxysiroheme; Dihydro-heme d1; Heme d1; 5-Methoxybenzimidazole; 5-Methoxy-6-methylbenzimidazole

The pathway described above: Porphyrin metabolism - Vibrio vulnificus 93U204
KEGG pathway vvl00860
Class: Metabolism > Metabolism of cofactors and vitamins

Porphyrins are a group of chemical compounds with the backbone ring structure consisting of four linked pyrrole units. Metal complexes of porphyrins, as well as those of corrinoids with the one-carbon shorter ring structure, play important biological roles. They include iron-containing heme, magnesium-containing chlorophyll, nickel-containing coenzyme F430 and cobalt-containing cobamide (such as vitamin B12 coenzyme) as shown in this map.

## Modules complete in this genome
* Heme biosynthesis, plants and bacteria, glutamate => heme (M00121)
* Cobalamin biosynthesis, cobyrinate a,c-diamide => cobalamin (M00122)

## Related pathways
* Purine metabolism; Alanine, aspartate and glutamate metabolism; Glycine, serine and threonine metabolism; Riboflavin metabolism
